Heparin biosynthesis in Ploceus nigricollis

Class: Glycan metabolism. Proteins placed by automatic annotation (unreviewed entries).

Member: [heparan sulfate]-glucosamine N-sulfotransferase (EC 2.8.2.8). Genes: Ndst1 (PLONIG_R06051, A0A7L0YXG9)
  alpha-D-glucosaminyl-[heparan sulfate](n) + 3'-phosphoadenylyl sulfate = N-sulfo-alpha-D-glucosaminyl-[heparan sulfate](n) + adenosine 3',5'-bisphosphate + 2 H(+) [RHEA:21980]
Other members. Genes: Ndst2 (PLONIG_R10576, A0A7L0Y8A3), Ndst4 (PLONIG_R09519, A0A7L0YT20)
